A KEGG organism pathway
Organism: Rossellomorea sedimentorum (Prokaryotes > Bacteria > Bacilli > Rossellomorea)
Derived from the reference map by orthology, which does not show that the pathway is active here.
Only part of this genome's gene assignments is listed here.

Reactions:
  Benzamide => Benzoate. Benzamide + H2O <=> Benzoate + Ammonia (R05590, EC 3.5.1.4). Catalysed by amidase: V1502_12600.

This pathway is Aminobenzoate degradation - Rossellomorea sedimentorum.
KEGG pathway rsj00627
Class: Metabolism > Xenobiotics biodegradation and metabolism
